# Cell wall organisation > cellulose > cellulose-hemicellulose network assembly

Organism: Lactuca sativa
Source: MapMan bin assignment (PLAZA 5.0)

Cell wall organisation > cellulose > cellulose-hemicellulose network assembly > regulatory protein (COB) (11):
- Lsat_1_v5_gn_1_14580
- Lsat_1_v5_gn_1_14620
- Lsat_1_v5_gn_1_44200
- Lsat_1_v5_gn_2_89561
- Lsat_1_v5_gn_2_89601
- Lsat_1_v5_gn_4_173220
- Lsat_1_v5_gn_4_173241
- Lsat_1_v5_gn_6_115101
- Lsat_1_v5_gn_7_109521
- Lsat_1_v5_gn_8_165141
- Lsat_1_v5_gn_9_119861

Cell wall organisation > cellulose > cellulose-hemicellulose network assembly > regulatory protein (KOBITO) (3):
Lsat_1_v5_gn_9_31980, Lsat_1_v5_gn_5_160741, Lsat_1_v5_gn_1_100380

Identifier: 21.1.2
Parent bin: Cell wall organisation > cellulose
Child terms with annotated genes: Cell wall organisation > cellulose > cellulose-hemicellulose network assembly > regulatory protein (COB) (11); Cell wall organisation > cellulose > cellulose-hemicellulose network assembly > regulatory protein (KOBITO) (3)
